UMP biosynthesis via de novo pathway in Pauljensenia hongkongensis

Class: Pyrimidine metabolism. Proteins placed by automatic annotation (unreviewed entries).

Sub-pathway: (S)-dihydroorotate from bicarbonate
Step 1 of 3: carbamoyl-phosphate synthase (glutamine-hydrolyzing) (EC 6.3.5.5); glutaminase (EC 3.5.1.2). Genes: carA (BH719_00505, A0A1D8B095)
  hydrogencarbonate + L-glutamine + 2 ATP + H2O = carbamoyl phosphate + L-glutamate + 2 ADP + phosphate + 2 H(+) [RHEA:18633]
  L-glutamine + H2O = L-glutamate + NH4(+) [RHEA:15889]
Step 1 of 3: carbamoyl-phosphate synthase (glutamine-hydrolyzing) (EC 6.3.5.5); carbamoyl-phosphate synthase (ammonia) (EC 6.3.4.16). Genes: carB (BH719_00510, A0A1D8B0C0)
  hydrogencarbonate + L-glutamine + 2 ATP + H2O = carbamoyl phosphate + L-glutamate + 2 ADP + phosphate + 2 H(+) [RHEA:18633]
  hydrogencarbonate + NH4(+) + 2 ATP = carbamoyl phosphate + 2 ADP + phosphate + 2 H(+) [RHEA:18029]
Step 2 of 3: aspartate carbamoyltransferase (EC 2.1.3.2). Genes: pyrB (BH719_00495, A0A1D8B089)
  carbamoyl phosphate + L-aspartate = N-carbamoyl-L-aspartate + phosphate + H(+) [RHEA:20013]
Step 3 of 3: dihydroorotase (EC 3.5.2.3). Genes: pyrC (BH719_00500, A0A1D8B0A1)
  (S)-dihydroorotate + H2O = N-carbamoyl-L-aspartate + H(+) [RHEA:24296]

Sub-pathway: UMP from orotate
Step 1 of 2: orotate phosphoribosyltransferase (EC 2.4.2.10). Genes: pyrE (BH719_05125, A0A1D8B2F8)
  orotidine 5'-phosphate + diphosphate = orotate + 5-phospho-alpha-D-ribose 1-diphosphate [RHEA:10380]
Step 2 of 2: orotidine-5'-phosphate decarboxylase (EC 4.1.1.23). Genes: pyrF (BH719_00515, A0A1D8B0A4)
  orotidine 5'-phosphate + H(+) = UMP + CO2 [RHEA:11596]
